A KEGG organism pathway
Organism: Cyclobacterium amurskyense (Prokaryotes > Bacteria > Bacteroidota > Cyclobacterium)
The steps and any description are KEGG's general ones. This genome's genes are matched to them by orthology.
Only part of this genome's gene assignments is listed here.

Reactions:
  Agmatine => Putrescine. Agmatine + H2O <=> Putrescine + Urea (R01157, EC 3.5.3.11). Catalysed by agmatinase: CA2015_3452.
  L-Ornithine <=> L-Glutamate 5-semialdehyde. L-Ornithine + 2-Oxoglutarate <=> L-Glutamate 5-semialdehyde + L-Glutamate (R00667, EC 2.6.1.13). Catalysed by ornithine--oxo-acid transaminase: CA2015_2592.
  Creatinine => N-Methylhydantoin. Creatinine + H2O <=> N-Methylhydantoin + Ammonia (R02922, EC 3.5.4.21). Catalysed by cytosine/creatinine deaminase: CA2015_1406.
  L-erythro-4-Hydroxyglutamate => (4R)-4-Hydroxy-2-oxoglutarate. L-erythro-4-Hydroxyglutamate + 2-Oxoglutarate <=> (4R)-4-Hydroxy-2-oxoglutarate + L-Glutamate (R05052, EC 2.6.1.1). Catalysed by aspartate aminotransferase: CA2015_2096.

Name of this pathway: Arginine and proline metabolism - Cyclobacterium amurskyense
KEGG pathway camu00330
Class: Metabolism > Amino acid metabolism
